A KEGG organism pathway
Organism: Vicugna pacos (alpaca) (Eukaryotes > Animals > Mammals > Artiodactyla)
The steps and any description are KEGG's general ones. This genome's genes are matched to them by orthology.

## Interactions and regulation (reference wiring, genes placed by orthology)
  Key: -> activation, -| inhibition, => induced expression, =| repressed expression, --- binding, -+- dissociation, ..> indirect effect, -/- lost interaction, ... state change.
  D-Fructose -> PIK3R1 group (PIK3R1, PIK3R3, PIK3R2, PIK3CD, PIK3CB, PIK3CA)
  PIK3R1 group -> Phosphatidylinositol-3,4,5-trisphosphate
  Phosphatidylinositol-3,4,5-trisphosphate -> AKT1/AKT3/AKT2
  AKT1/AKT3/AKT2 -> SLC2A5 (indirect effect)
  the complex of TAS1R2 + TAS1R3 -> GNAT3
  GNAT3 -> PLCB1 group (PLCB1, PLCB4, PLCB2, PLCB3)
  PLCB1 group -> Diacylglycerol
  Diacylglycerol -> PRKCB
  PRKCB -> SLC2A2 (indirect effect)

## Genes
  HK1 (102530131): LOW QUALITY PROTEIN: hexokinase-1 [K00844; EC 2.7.1.1]
  HK3 (102532150): hexokinase-3 [K00844; EC 2.7.1.1]
  HK2 (102538146): hexokinase-2 [K00844; EC 2.7.1.1]
  HKDC1 (102539927): hexokinase HKDC1 isoform X2 [K00844; EC 2.7.1.1]
  PIK3CD (102524821): phosphatidylinositol 4,5-bisphosphate 3-kinase catalytic subunit delta isoform [K00922; EC 2.7.1.153]
  PIK3CB (102540289): phosphatidylinositol 4,5-bisphosphate 3-kinase catalytic subunit beta isoform [K00922; EC 2.7.1.153]
  PIK3CA (102543068): phosphatidylinositol 4,5-bisphosphate 3-kinase catalytic subunit alpha isoform [K00922; EC 2.7.1.153]
  G6PC2 (102528591): glucose-6-phosphatase 2 [K01084; EC 3.1.3.9]
  G6PC1 (102534045): glucose-6-phosphatase isoform X1 [K01084; EC 3.1.3.9]
  G6PC3 (102540300): glucose-6-phosphatase 3 isoform X1 [K01084; EC 3.1.3.9]
  102539440: pancreatic alpha-amylase [K01176; EC 3.2.1.1]
  SI (102527278): sucrase-isomaltase, intestinal [K01203; EC 3.2.1.48, 3.2.1.10]
  LCT (102532468): lactase-phlorizin hydrolase [K01229; EC 3.2.1.108, 3.2.1.62]
  FXYD2 (116276751): sodium/potassium-transporting ATPase subunit gamma isoform X1 [K01538]
  ATP1A3 (102529041): sodium/potassium-transporting ATPase subunit alpha-3 [K01539; EC 7.2.2.13]
  ATP1A1 (102537426): sodium/potassium-transporting ATPase subunit alpha-1 [K01539; EC 7.2.2.13]
  ATP1A2 (102542176): sodium/potassium-transporting ATPase subunit alpha-2 isoform X1 [K01539; EC 7.2.2.13]
  ATP1A4 (102542760): sodium/potassium-transporting ATPase subunit alpha-4 [K01539; EC 7.2.2.13]
  ATP1B3 (102525104): sodium/potassium-transporting ATPase subunit beta-3 [K01540]
  ATP1B1 (102527589): sodium/potassium-transporting ATPase subunit beta-1 [K01540]
  ATP1B2 (102530700): sodium/potassium-transporting ATPase subunit beta-2 [K01540]
  ATP1B4 (102541677): protein ATP1B4 isoform X1 [K01540]
  PIK3R1 (102532395): phosphatidylinositol 3-kinase regulatory subunit alpha isoform X1 [K02649]
  PIK3R3 (102536225): phosphoinositide-3-kinase regulatory subunit alpha/beta/delta [K02649]
  PIK3R2 (102536302): phosphatidylinositol 3-kinase regulatory subunit beta [K02649]
  AKT1 (102526860): RAC-alpha serine/threonine-protein kinase isoform X1 [K04456; EC 2.7.11.1]
  AKT3 (102542031): RAC-gamma serine/threonine-protein kinase isoform X1 [K04456; EC 2.7.11.1]
  AKT2 (102546009): RAC-beta serine/threonine-protein kinase isoform X1 [K04456; EC 2.7.11.1]
  TAS1R2 (102543826): taste receptor type 1 member 2 [K04625]
  TAS1R3 (102534438): taste receptor type 1 member 3 [K04626]
  CACNA1D (102539274): voltage-dependent L-type calcium channel subunit alpha-1D isoform X1 [K04851]
  PLCB1 (102529315): 1-phosphatidylinositol 4,5-bisphosphate phosphodiesterase beta-1 isoform X1 [K05858; EC 3.1.4.11]
  PLCB4 (102529761): 1-phosphatidylinositol 4,5-bisphosphate phosphodiesterase beta-4 isoform X2 [K05858; EC 3.1.4.11]
  PLCB2 (102531845): 1-phosphatidylinositol 4,5-bisphosphate phosphodiesterase beta-2 [K05858; EC 3.1.4.11]
  PLCB3 (102538560): LOW QUALITY PROTEIN: 1-phosphatidylinositol 4,5-bisphosphate phosphodiesterase beta-3 [K05858; EC 3.1.4.11]
  SLC2A2 (102540787): solute carrier family 2, facilitated glucose transporter member 2 isoform X1 [K07593]
  SLC2A5 (102545071): MFS transporter, SP family, solute carrier family 2 (facilitated glucose/fructose transporter), member 5 [K08143]
  SLC37A4 (102537229): MFS transporter, OPA family, solute carrier family 37 (glycerol-6-phosphate transporter), member 4 [K08171]
  MGAM (102541896): maltase-glucoamylase, intestinal isoform X1 [K12047; EC 3.2.1.20, 3.2.1.3]
  MGAM2 (102542147): putative maltase-glucoamylase-like protein FLJ16351 [K12047; EC 3.2.1.20, 3.2.1.3]
  SLC5A1 (102527984): sodium\/glucose cotransporter 1 isoform X1 [K14158]
  102539776: sodium\/glucose cotransporter 1-like isoform X1 [K14158]
  PRKCB (102526158): protein kinase C beta type isoform X1 [K19662; EC 2.7.11.13]
  GNAT3 (102530915): guanine nucleotide-binding protein G(t) subunit alpha-3 isoform X1 [K19729]

The pathway described above: Carbohydrate digestion and absorption - Vicugna pacos (alpaca)
KEGG pathway vpc04973
Class: Organismal Systems > Digestive system
